MapMan bin: Amino acid metabolism > pyruvate group amino acid biosynthesis > pyruvate-derived amino acids > leucine > 2-isopropylmalate synthase activity > substrate(IPMS) adaptor of regulatory SCF ubiquitin ligase
Species: Chenopodium quinoa
Database: MapMan bin assignment (MapMan store resource 546)
Identifier: 4.3.2.5.1.2
Parent bin: Amino acid metabolism > pyruvate group amino acid biosynthesis > pyruvate-derived amino acids > leucine > 2-isopropylmalate synthase activity

Genes assigned to this bin (2):
- aur62002965-ra
- aur62007773-ra
